One subsystem of EMBL GEMs Pseudooctadecabacter jejudonensis CECT 8397, a genome-scale metabolic model of Pseudooctadecabacter jejudonensis CECT 8397: 24 reactions and 12 genes.
The model file names no subsystems; reactions are grouped by the subsystem or pathway that their identifiers have in BiGG, VMH, KEGG or MetaCyc, so a group may be only a fragment of its pathway.

1. Acetaldehyde reversible transport
   Acetaldehyde [extracellular space] <-> Acetaldehyde [cytosol]
   Genes: none (spontaneous)

2. D arabinose reversible transport
   D Arabinose [extracellular space] <-> D Arabinose [cytosol]

3. Benzoate transport (diffusion)
   Benzoate [extracellular space] <-> Benzoate [cytosol]
   Genes: none (spontaneous)

4. Choline transport via proton symport
   Choline [extracellular space] + H+ [extracellular space] <-> Choline [cytosol] + H+ [cytosol]

5. CO2 transporter via diffusion
   CO2 [extracellular space] <-> CO2 [cytosol]
   Genes: none (spontaneous)

6. D lactate transport via proton symport
   H+ [extracellular space] + D-Lactate [extracellular space] <-> H+ [cytosol] + D-Lactate [cytosol]

7. L-fucose transport via proton symport
   L-Fucose [extracellular space] + H+ [extracellular space] <-> L-Fucose [cytosol] + H+ [cytosol]

8. Glyceraldehyde facilitated diffusion
   D-Glyceraldehyde [extracellular space] <-> D-Glyceraldehyde [cytosol]
   Genes: WP_085862891.1

9. Glycerol transport via channel
   Glycerol [cytosol] <-> Glycerol [extracellular space]
   Genes: WP_085862891.1

10. H2O transport via diffusion
   H2O [extracellular space] <-> H2O [cytosol]
   Genes: none (spontaneous)

11. H2St
   Hydrogen sulfide [extracellular space] <-> Hydrogen sulfide [cytosol]
   Genes: none (spontaneous)

12. Potassium reversible transport  via proton symport
   H+ [extracellular space] + Potassium [extracellular space] -> H+ [cytosol] + Potassium [cytosol]
   Genes: WP_085863277.1

13. Lactose transport via proton symport
   H+ [extracellular space] + Lactose [extracellular space] <-> H+ [cytosol] + Lactose [cytosol]

14. Mannose-6-phosphate transport via phosphate antiport
   2 Phosphate [cytosol] + D-Mannose 6-phosphate [extracellular space] -> D-Mannose 6-phosphate [cytosol] + 2 Phosphate [extracellular space]

15. Melibiose transport in via symport
   H+ [extracellular space] + Melibiose [extracellular space] -> H+ [cytosol] + Melibiose [cytosol]
   Genes: WP_085864236.1

16. Methanol diffusion
   Methanol [extracellular space] <-> Methanol [cytosol]

17. Sodium proton antiporter  HNA is 11
   Sodium [cytosol] + H+ [extracellular space] -> H+ [cytosol] + Sodium [extracellular space]
   Genes: WP_085863015.1 or WP_085863567.1 or WP_085863568.1 or WP_085863570.1 or WP_085863571.1 or WP_085863572.1

18. Ammonia reversible transport
   Ammonium [extracellular space] <-> Ammonium [cytosol]
   Genes: WP_085863784.1 (can also be spontaneous)

19. NO transport (diffusion)
   Nitric oxide [extracellular space] <-> Nitric oxide [cytosol]

20. O2 transport  diffusion
   O2 [extracellular space] <-> O2 [cytosol]
   Genes: none (spontaneous)

21. SO4t4 2
   2 Sodium [extracellular space] + Sulfate [extracellular space] -> 2 Sodium [cytosol] + Sulfate [cytosol]
   Genes: WP_085863681.1

22. Spermidine transport out via proton antiport
   Spermidine [cytosol] + H+ [extracellular space] -> H+ [cytosol] + Spermidine [extracellular space]
   Genes: WP_085864762.1

23. Succinate transport via proton symport
   H+ [extracellular space] + Succinate [extracellular space] <-> H+ [cytosol] + Succinate [cytosol]

24. Urea transport via facilitate diffusion
   Urea [extracellular space] <-> Urea [cytosol]
   Genes: WP_085862891.1

Genes: WP_085862891.1, WP_085863277.1, WP_085864236.1, WP_085863015.1, WP_085863567.1, WP_085863568.1, WP_085863570.1, WP_085863571.1, WP_085863572.1, WP_085863784.1, WP_085863681.1, WP_085864762.1

Subsystem: Transport, extracellular